EGFR downregulation

Organism: Danio rerio
Source: Reactome R-DRE-182971; GO: negative regulation of epidermal growth factor receptor signaling pathway (GO:0042059)

Inferred computationally, by protein orthology, from the curated human pathway; names of forms and residue numbers follow that pathway's proteins.

PMID: 11283727, 15021893, 14641021

Parent pathway: Signaling by EGFR

Steps, following the curated links (steps without a link are placed after those that make their inputs):

Reaction 1: CBL binds to GRB2
Inputs: Homologues of GRB2-1 + CBL
Outputs: CBL:GRB2
Location: cytosol
Where:
  Homologues of GRB2-1 = any of grb2a, grb2b
  CBL:GRB2 = complex of Homologues of GRB2-1, CBL
PMID: 8621719
Leads to: step 2

Reaction 2: Localization of CBL:GRB2 to the membrane
Inputs: EGF-like ligands:p-6Y EGFR dimer [plasma membrane] + 2 CBL:GRB2 [cytosol]
Outputs: EGF-like ligands:p-6Y-EGFR:CBL:GRB2 [plasma membrane]
Where:
  EGF-like ligands:p-6Y EGFR dimer = complex of 2 EGF-like ligands, 2 p-6Y-EGFR (egfra)
  EGF-like ligands = any of areg(40-89), hbegfa(101-187), EPGN(23-154), BTC(32-111)
  p-6Y-EGFR (egfra): with O4'-phospho-L-tyrosine at 1016, O4'-phospho-L-tyrosine at 1069, O4'-phospho-L-tyrosine at 1092, O4'-phospho-L-tyrosine at 1110, O4'-phospho-L-tyrosine at 1172, O4'-phospho-L-tyrosine at 1197
  EGF-like ligands:p-6Y-EGFR:CBL:GRB2 = complex of EGF-like ligands:p-6Y EGFR dimer, 2 CBL:GRB2
PMID: 11823423
Follows, from another pathway: EGFR autophosphorylation (in Signaling by EGFR); Phosphorylation of EGFR by SRC kinase (in Signaling by EGFR)
Leads to: step 3

Reaction 3: Phosphorylation of CBL (EGFR:GRB2:CBL)
Inputs: EGF-like ligands:p-6Y-EGFR:CBL:GRB2 [plasma membrane] + 2 ATP [cytosol]
Outputs: EGF-like ligands:p-6Y-EGFR:p-Y371-CBL:GRB2 [plasma membrane] + 2 ADP [cytosol]
Catalyst: EGF-like ligands:p-6Y-EGFR:CBL:GRB2 [plasma membrane], protein tyrosine kinase activity (active unit: EGFR (egfra)) (EC 2.7.10.2)
Where:
  EGF-like ligands:p-6Y-EGFR:p-Y371-CBL:GRB2 = complex of 2 Homologues of GRB2-1, 2 EGF-like ligands, 2 phospho-cbl {O4'-phospho-L-tyrosine at 371}, 2 p-6Y-EGFR (egfra)
PMID: 7657591, 15117950
Leads to: step 4

Reaction 4: Ubiquitination of stimulated EGFR (CBL:GRB2)
Inputs: 2 ubiquitin [cytosol] + EGF-like ligands:p-6Y-EGFR:p-Y371-CBL:GRB2 [plasma membrane]
Outputs: EGF-like ligands:Ub-p-6Y-EGFR:p-Y371-CBL:GRB2 [plasma membrane]
Catalyst: EGF-like ligands:p-6Y-EGFR:p-Y371-CBL:GRB2 [plasma membrane], ubiquitin protein ligase activity (active unit: phospho-cbl {O4'-phospho-L-tyrosine at 371}) (EC 2.3.2.-)
Where:
  ubiquitin = any of RPS27A(1-76), ubc(1-76), UBB(1-76) (uba52), UBB(77-152) (uba52), UBB(153-228) (uba52), ubb(1-76)
  EGF-like ligands:Ub-p-6Y-EGFR:p-Y371-CBL:GRB2 = complex of 2 ubiquitin, 2 EGF-like ligands, 2 p-Y371-CBL:GRB2, 2 p-6Y-EGFR (egfra)
  p-Y371-CBL:GRB2 = complex of Homologues of GRB2-1, phospho-cbl {O4'-phospho-L-tyrosine at 371}
PMID: 10514377, 15021893

Reaction 5: Binding of CBL to EGFR
Inputs: EGF-like ligands:p-6Y EGFR dimer [plasma membrane] + 2 CBL [cytosol]
Outputs: EGF-like ligands:p-6Y-EGFR:CBL [plasma membrane]
Where:
  EGF-like ligands:p-6Y-EGFR:CBL = complex of EGF-like ligands:p-6Y EGFR dimer, 2 CBL
PMID: 15475003
Follows, from another pathway: EGFR autophosphorylation (in Signaling by EGFR); Phosphorylation of EGFR by SRC kinase (in Signaling by EGFR)
Leads to: step 6

Reaction 6: Phosphorylation of CBL (EGFR:CBL)
Inputs: EGF-like ligands:p-6Y-EGFR:CBL [plasma membrane] + 2 ATP [cytosol]
Outputs: EGF-like ligands:p-6Y-EGFR:p-Y371-CBL [plasma membrane] + 2 ADP [cytosol]
Catalyst: EGF-like ligands:p-6Y-EGFR:CBL [plasma membrane], protein tyrosine kinase activity (active unit: EGFR (egfra)) (EC 2.7.10.2)
Where:
  EGF-like ligands:p-6Y-EGFR:p-Y371-CBL = complex of 2 EGF-like ligands, 2 phospho-cbl {O4'-phospho-L-tyrosine at 371}, 2 p-6Y-EGFR (egfra)
PMID: 7657591, 15117950
Leads to: step 8, step 7

Reaction 7: Ubiquitination of stimulated EGFR (CBL)
Inputs: EGF-like ligands:p-6Y-EGFR:p-Y371-CBL [plasma membrane] + 2 ubiquitin [cytosol]
Outputs: EGF-like ligands:Ub-p-6Y-EGFR:p-Y371-CBL [plasma membrane]
Catalyst: EGF-like ligands:p-6Y-EGFR:p-Y371-CBL [plasma membrane], ubiquitin-protein transferase activity (active unit: phospho-cbl {O4'-phospho-L-tyrosine at 371}) (EC 6.3.2.19)
Where:
  EGF-like ligands:Ub-p-6Y-EGFR:p-Y371-CBL = complex of 2 ubiquitin, 2 EGF-like ligands, 2 phospho-cbl {O4'-phospho-L-tyrosine at 371}, 2 p-6Y-EGFR (egfra)
PMID: 10514377, 15021893

Reaction 8: CBL binds and ubiquitinates phosphorylated Sprouty
Inputs: EGF-like ligands:p-6Y-EGFR:p-Y371-CBL [plasma membrane] + SPRY1/2 [cytosol] + ubiquitin [cytosol]
Outputs: EGF-like ligands:p-6Y-EGFR:CBL:Ub-p-Y53/55-SPRY1/2 [plasma membrane]
Catalyst: EGF-like ligands:p-6Y-EGFR:p-Y371-CBL [plasma membrane], ubiquitin-protein transferase activity (active unit: phospho-cbl {O4'-phospho-L-tyrosine at 371}) (EC 6.3.2.19)
Where:
  SPRY1/2 = any of SPRY1, SPRY2
  EGF-like ligands:p-6Y-EGFR:CBL:Ub-p-Y53/55-SPRY1/2 = complex of EGF-like ligands:p-6Y-EGFR:CBL, Ub-p-Y53/55-SPRY1/2
  Ub-p-Y53/55-SPRY1/2 = complex of ubiquitin, Phospho-Sprouty
  Phospho-Sprouty = any of phospho-spry1, phospho-spry2 {O4'-phospho-L-tyrosine at 55}
  phospho-spry1: with O4'-phospho-L-tyrosine at 53
PMID: 12593796

Reaction 9: CBL ubiquitinates Sprouty
Inputs: ubiquitin [cytosol] + EGF-like ligands:p-6Y-EGFR:CBL:p-Y53/55-SPRY1/2 [plasma membrane]
Outputs: EGF-like ligands:p-6Y-EGFR:CBL:Ub-p-Y53/55-SPRY1/2 [plasma membrane]
Catalyst: EGF-like ligands:p-6Y-EGFR:CBL:p-Y53/55-SPRY1/2 [plasma membrane], ubiquitin-protein transferase activity (EC 6.3.2.19)
Where:
  EGF-like ligands:p-6Y-EGFR:CBL:p-Y53/55-SPRY1/2 = complex of EGF-like ligands:p-6Y-EGFR:CBL, Phospho-Sprouty
PMID: 12593796

Reaction 10: Sprouty lures CBL away from EGFR
Inputs: CBL + phospho-spry2 {O4'-phospho-L-tyrosine at 55}
Outputs: CBL:SPRY1/2
Location: cytosol
Where:
  CBL:SPRY1/2 = complex of SPRY1/2, CBL
PMID: 12593795, 12234920

Genes (14): A0A0N4SUD2, A0A0R4INZ6, F1RB57, cbl, egfra, epgn, grb2a, grb2b, hbegfa, rps27a, spry1, spry2, uba52, ubc